Pathway: Phosphonate and phosphinate metabolism - Brucella melitensis bv. 1 16M
KEGG pathway bmel00440
Organism: Brucella melitensis bv. 1 16M (Prokaryotes > Bacteria > Alphaproteobacteria > Brucella)
Genes are placed on KEGG's reference pathway by orthology. The organism may not use every step.
Class: Metabolism > Metabolism of other amino acids

[Reactions]
alpha-D-Ribose 1-methylphosphonate 5-triphosphate => alpha-D-Ribose 1-methylphosphonate 5-phosphate. alpha-D-Ribose 1-methylphosphonate 5-triphosphate + H2O <=> alpha-D-Ribose 1-methylphosphonate 5-phosphate + Diphosphate (R10186, EC 3.6.1.63). Catalysed by alpha-D-ribose 1-methylphosphonate 5-triphosphate diphosphatase: phnM (DK63_309).
alpha-D-Ribose 1,2-cyclic phosphate 5-phosphate => D-Ribose 1,5-bisphosphate. alpha-D-Ribose 1,2-cyclic phosphate 5-phosphate + H2O <=> D-Ribose 1,5-bisphosphate (R10205, EC 3.1.4.55). Catalysed by phosphoribosyl 1,2-cyclic phosphate phosphodiesterase: DK63_436.
